# Propanoate metabolism - Aeromonas schubertii
KEGG pathway asr00640
Organism: Aeromonas schubertii (Prokaryotes > Bacteria > other Gammaproteobacteria > Aeromonas)
Genes are placed on KEGG's reference pathway by orthology. The organism may not use every step.
Only part of this genome's gene assignments is listed here.
Class: Metabolism > Carbohydrate metabolism

Reactions:
- Propenoyl-CoA <=> 3-Hydroxypropionyl-CoA. 3-Hydroxypropionyl-CoA <=> Propenoyl-CoA + H2O (R03045, EC 4.2.1.17). Catalysed by 3-hydroxyacyl-CoA dehydrogenase / enoyl-CoA hydratase / 3-hydroxybutyryl-CoA epimerase: fadJ (WL1483_2440); 3-hydroxyacyl-CoA dehydrogenase / enoyl-CoA hydratase / 3-hydroxybutyryl-CoA epimerase / enoyl-CoA isomerase: fadB (WL1483_3914).
- 3-Oxopropanoate => Acetyl-CoA. 3-Oxopropanoate + CoA + NAD+ <=> Acetyl-CoA + CO2 + NADH + H+ (R00705, EC 1.2.1.18, 1.2.1.27). Catalysed by malonate-semialdehyde dehydrogenase (acetylating) / methylmalonate-semialdehyde dehydrogenase: mmsA (WL1483_174), bauC (WL1483_3111).
- 3-Oxopropanoate => Acetyl-CoA. 3-Oxopropanoate + CoA + NADP+ <=> Acetyl-CoA + CO2 + NADPH + H+ (R00706, EC 1.2.1.18). Catalysed by malonate-semialdehyde dehydrogenase (acetylating) / methylmalonate-semialdehyde dehydrogenase: mmsA, bauC.
- Oxaloacetate + Propanoyl-CoA <=> 2-Methylcitrate. 2-Methylcitrate + CoA <=> Propanoyl-CoA + Oxaloacetate + H2O (R00931, EC 2.3.3.5). Catalysed by 2-methylcitrate synthase: prpC (WL1483_2521).
- 2-Methylcitrate => (Z)-But-2-ene-1,2,3-tricarboxylate. 2-Methylcitrate <=> (Z)-But-2-ene-1,2,3-tricarboxylate + H2O (R04424, EC 4.2.1.79). Catalysed by 2-methylcitrate dehydratase: prpD (WL1483_3556).
- (Z)-But-2-ene-1,2,3-tricarboxylate <=> (2S,3R)-3-Hydroxybutane-1,2,3-tricarboxylate. (2S,3R)-3-Hydroxybutane-1,2,3-tricarboxylate <=> (Z)-But-2-ene-1,2,3-tricarboxylate + H2O (R04425, EC 4.2.1.99). Catalysed by aconitate hydratase 2 / 2-methylisocitrate dehydratase: acnB (WL1483_3119).
- (2S,3R)-3-Hydroxybutane-1,2,3-tricarboxylate <=> Succinate. (2S,3R)-3-Hydroxybutane-1,2,3-tricarboxylate <=> Pyruvate + Succinate (R00409, EC 4.1.3.30). Catalysed by isocitrate/methylisocitrate lyase: aceA (WL1483_348); methylisocitrate lyase: prpB (WL1483_3481).
- Propanoyl-CoA <=> Propionyladenylate. Propionyladenylate + CoA <=> AMP + Propanoyl-CoA (R00926, EC 6.2.1.1). Catalysed by acetyl-CoA synthetase: acsA (WL1483_628).
- Propionyladenylate <=> Propanoate. ATP + Propanoate <=> Diphosphate + Propionyladenylate (R01354, EC 6.2.1.1). Catalysed by acetyl-CoA synthetase: acsA.
- Propanoyl phosphate <=> Propanoyl-CoA. Propanoyl-CoA + Orthophosphate <=> Propanoyl phosphate + CoA (R00921, EC 2.3.1.8). Catalysed by phosphate acetyltransferase: pta (WL1483_287).
- 2-Oxobutanoate <=> Propanoyl-CoA. 2-Oxobutanoate + CoA <=> Propanoyl-CoA + Formate (R06987, EC 2.3.1.54). Catalysed by formate C-acetyltransferase: pflB (WL1483_33).
- Thiamin diphosphate + 2-Oxobutanoate => 2-(alpha-Hydroxypropyl)thiamine diphosphate. 2-Oxobutanoate + Thiamin diphosphate <=> 2-(alpha-Hydroxypropyl)thiamine diphosphate + CO2 (R10996, EC 1.2.4.4). Catalysed by 2-oxoisovalerate dehydrogenase E1 component subunit alpha: WL1483_242; 2-oxoisovalerate dehydrogenase E1 component subunit beta: pdhB (WL1483_305).
- 2-(alpha-Hydroxypropyl)thiamine diphosphate + Enzyme N6-(lipoyl)lysine <=> Enzyme N6-(S-propyldihydrolipoyl)lysine + Thiamin diphosphate (R10997, EC 1.2.4.4). Catalysed by 2-oxoisovalerate dehydrogenase E1 component subunit alpha: WL1483_242; 2-oxoisovalerate dehydrogenase E1 component subunit beta: pdhB.
- Enzyme N6-(S-propyldihydrolipoyl)lysine => Enzyme N6-(dihydrolipoyl)lysine + Propanoyl-CoA. Propanoyl-CoA + Enzyme N6-(dihydrolipoyl)lysine <=> CoA + Enzyme N6-(S-propyldihydrolipoyl)lysine (R10998, EC 2.3.1.168). Catalysed by 2-oxoisovalerate dehydrogenase E2 component (dihydrolipoyl transacylase): WL1483_2204.
- Enzyme N6-(dihydrolipoyl)lysine => Enzyme N6-(lipoyl)lysine. Enzyme N6-(dihydrolipoyl)lysine + NAD+ <=> Enzyme N6-(lipoyl)lysine + NADH + H+ (R07618, EC 1.8.1.4). Catalysed by dihydrolipoyl dehydrogenase: lpd (WL1483_2426).
- Propanoate <=> Propanoyl phosphate. ATP + Propanoate <=> ADP + Propanoyl phosphate (R01353, EC 2.7.2.1). Catalysed by acetate kinase: ackA (WL1483_2377), ackA (WL1483_3938).
- Propenoyl-CoA => Propanoyl-CoA. Propanoyl-CoA + NADP+ <=> Propenoyl-CoA + NADPH + H+ (R00919, EC 1.3.1.-). Catalysed by acrylyl-CoA reductase (NADPH): acuI (WL1483_2579).
- 3-Oxopropanoate <=> beta-Alanine. L-Alanine + 3-Oxopropanoate <=> Pyruvate + beta-Alanine (R00907, EC 2.6.1.18). Catalysed by beta-alanine--pyruvate transaminase: bauA (WL1483_2465).
- beta-Alanine <=> 3-Oxopropanoate. beta-Alanine + 2-Oxoglutarate <=> 3-Oxopropanoate + L-Glutamate (R00908, EC 2.6.1.19). Catalysed by 4-aminobutyrate aminotransferase / (S)-3-amino-2-methylpropionate transaminase / 5-aminovalerate transaminase: davT (WL1483_1407).
- Acetyl-CoA => Malonyl-CoA. ATP + Acetyl-CoA + HCO3- <=> ADP + Orthophosphate + Malonyl-CoA (R00742, EC 6.4.1.2). Catalysed by acetyl-CoA carboxylase, biotin carboxylase subunit: accC (WL1483_1670); acetyl-CoA carboxylase carboxyl transferase subunit alpha: accA (WL1483_3628); acetyl-CoA carboxylase carboxyl transferase subunit beta: accD (WL1483_3683); acetyl-CoA carboxylase biotin carboxyl carrier protein: accB (WL1483_1227).
- (S)-Methylmalonate semialdehyde => Propanoyl-CoA. (S)-Methylmalonate semialdehyde + CoA + NAD+ <=> Propanoyl-CoA + CO2 + NADH + H+ (R00935, EC 1.2.1.27). Catalysed by malonate-semialdehyde dehydrogenase (acetylating) / methylmalonate-semialdehyde dehydrogenase: mmsA, bauC.
- Succinate <=> Succinyl-CoA. ATP + Succinate + CoA <=> ADP + Orthophosphate + Succinyl-CoA (R00405, EC 6.2.1.5). Catalysed by succinyl-CoA synthetase alpha subunit: sucD (WL1483_650); succinyl-CoA synthetase beta subunit: sucC (WL1483_944).
- Glycerone phosphate => Methylglyoxal. Glycerone phosphate <=> Methylglyoxal + Orthophosphate (R01016, EC 4.2.3.3). Catalysed by methylglyoxal synthase: mgsA (WL1483_4218).
- Methylglyoxal => Hydroxyacetone. Methylglyoxal + NADPH + H+ <=> Hydroxyacetone + NADP+ (R02528, EC 1.1.1.-). Catalysed by NADP-dependent alcohol dehydrogenase: yqhD (WL1483_1012), yqhD (WL1483_3898).

Modules complete in this genome:
- Methylcitrate cycle (M00982)
